Aminosugar metabolism in Gracilibacillus timonensis CSUR P2481
Subsystem of AGORA2 Gracilibacillus timonensis CSUR P2481, a genome-scale metabolic model of Gracilibacillus timonensis CSUR P2481, version 2.01. It holds 16 reactions and 24 genes.
Reactions are grouped by the subsystem they have in other AGORA2 strains.

1. N-acetylgalactosamine-6-phosphate amidohydrolase, EC 3.5.1.25
   N-Acetyl-D-galactosamine 6-phosphate + Water => Acetate + D-galactosamine-6-phosphate  (cytoplasm)
   Genes: BN6556_RS11975 or BN6556_RS10905 or BN6556_RS03395 or BN6556_RS11465

2. Hexosaminidase, EC 3.2.1.52
   N,N-diacetylchitobiose + Water <=> 2 N-acetyl-D-glucosamine  (cytoplasm)
   Genes: BN6556_RS20225 or BN6556_RS20270
   MetaNetX MNXR5635

3. N-Acetylglucosamine 2-Epimerase, EC 5.1.3.8
   N-acetyl-D-glucosamine <=> N-acetyl-D-mannosamine  (cytoplasm)
   Genes: BN6556_RS11450
   KEGG R01207; MetaNetX MNXR95247

4. N-acetylneuraminate synthase, EC 2.5.1.56, 4.1.3.19
   N-acetyl-D-mannosamine + Water + Phosphoenolpyruvate => N-acetylneuraminate + hydrogenphosphate  (cytoplasm)
   Genes: BN6556_RS13215
   MetaNetX MNXR26433

5. N-Acetyl-D-Mannosamine Kinase, EC 2.7.1.60
   N-acetyl-D-mannosamine + ATP => N-acetyl-D-mannosamine 6-phosphate(2-) + ADP + proton  (cytoplasm)
   Genes: BN6556_RS20420
   Rhea 25256; KEGG R02705; MetaNetX MNXR95805

6. N-acetylmannosamine 6-phosphate epimerase, EC 5.1.3.9
   N-acetyl-D-mannosamine 6-phosphate(2-) <=> N-acetyl-D-glucosamine 6-phosphate(2-)  (cytoplasm)
   Genes: BN6556_RS20430
   MetaNetX MNXR81674

7. N-Acetylglucosamine-6-Phosphate Deacetylase, EC 3.5.1.25
   N-acetyl-D-glucosamine 6-phosphate(2-) + Water => Acetate + D-Glucosamine 6-phosphate  (cytoplasm)
   Genes: BN6556_RS03395 or BN6556_RS10905 or BN6556_RS11465 or BN6556_RS11975
   Rhea 22939; KEGG R02059; MetaNetX MNXR95528

8. Glucosamine-6-Phosphate Deaminase, EC 3.5.99.6
   D-Glucosamine 6-phosphate + Water => D-Fructose 6-phosphate + Ammonium  (cytoplasm)
   Genes: BN6556_RS10900 or BN6556_RS11460 or BN6556_RS10615 or BN6556_RS04745 or BN6556_RS03390 or BN6556_RS09575 or BN6556_RS08690
   Rhea 12175; KEGG R00765; MetaNetX MNXR99905

9. Glutamine-Fructose-6-Phosphate Transaminase, EC 2.6.1.16
   D-Fructose 6-phosphate + L-glutamine => D-Glucosamine 6-phosphate + L-glutamate  (cytoplasm)
   Genes: BN6556_RS07055
   MetaNetX MNXR100107

10. UDP-N-acetyl-D-glucosamine 2-epimerase (Hydrolysis), EC 3.2.1.183, 5.1.3.14, 5.1.3.7
   Water + UDP-N-acetyl-alpha-D-glucosamine(2-) <=> N-acetyl-D-mannosamine + proton + UDP  (cytoplasm)
   Genes: BN6556_RS10275
   KEGG R00414; MetaNetX MNXR105025

11. UDP-N-Acetylglucosamine Diphosphorylase, EC 2.7.7.23
   N-Acetyl-D-glucosamine 1-phosphate + proton + UTP => Diphosphate + UDP-N-acetyl-alpha-D-glucosamine(2-)  (cytoplasm)
   Genes: BN6556_RS00430 and BN6556_RS00430
   MetaNetX MNXR105033

12. UDP-N-acetylglucosamine 2-epimerase, EC 5.1.3.14
   UDP-N-acetyl-alpha-D-glucosamine(2-) <=> UDP-N-acetyl-D-mannosamine  (cytoplasm)
   Genes: BN6556_RS10275
   MetaNetX MNXR55976

13. beta-1,4-N-acetylmannosaminyltransferase, EC 2.4.1.187
   UDP-N-acetyl-D-mannosamine + Undecaprenyl diphospho N-acetyl-glucosamine <=> N-Acetyl-beta-D-mannosaminyl-1,4-N-acetyl-D- glucosaminyldiphosphoundecaprenol + proton + UDP  (cytoplasm)
   Genes: BN6556_RS10265
   MetaNetX MNXR71097

14. UDP-N-Acetylglucosamine 4-Epimerase, EC 5.1.3.7
   UDP-N-acetyl-alpha-D-glucosamine(2-) <=> UDP-N-acetyl-D-galactosamine(2-)  (cytoplasm)
   MetaNetX MNXR55978

15. UDP-N-acetylglucosamine acyltransferase, EC 2.3.1.129
   (R)-3-Hydroxytetradecanoyl-[acyl-carrier protein] + UDP-N-acetyl-alpha-D-glucosamine(2-) <=> acyl carrier protein + UDP-3-O-(3-hydroxytetradecanoyl)-N-acetylglucosamine  (cytoplasm)
   Genes: BN6556_RS17580
   MetaNetX MNXR38095

16. UDP-N-acetylglucosamine 1-carboxyvinyltransferase (EC 2.5.1.7)
   Phosphoenolpyruvate + UDP-N-acetyl-alpha-D-glucosamine(2-) <=> hydrogenphosphate + UDP-N-acetyl-3-O-(1-carboxyvinyl)-D-glucosamine  (cytoplasm)
   Genes: BN6556_RS05410 or BN6556_RS05260
   MetaNetX MNXR55980